Protein modification > glycosylation > O-linked glycosylation > hydroxyproline O-linked glycosylation > hydroxyproline-O-arabinosyltransferase (HPAT)
Oryza alta, MapMan bin assignment (PLAZA 5.0)

Identifier: 18.1.2.1.1
Parent bin: Protein modification > glycosylation > O-linked glycosylation > hydroxyproline O-linked glycosylation

Genes assigned to this bin (6):
GWHGAZTO034583, GWHGAZTO037193, GWHGAZTO040156, GWHGAZTO054405, GWHGAZTO083491, GWHGAZTO086051
